Organism: Dufourea novaeangliae. Proteins placed by automatic annotation (unreviewed entries).

Sub-pathway: (S)-dihydroorotate from bicarbonate
Step 2 of 3: aspartate carbamoyltransferase (EC 2.1.3.2); carbamoyl-phosphate synthase (glutamine-hydrolyzing) (EC 6.3.5.5); dihydroorotase (EC 3.5.2.3); carbamoyl-phosphate synthase (ammonia) (EC 6.3.4.16); glutaminase (EC 3.5.1.2). Genes: WN55_01917 (A0A154PGP6)
  carbamoyl phosphate + L-aspartate = N-carbamoyl-L-aspartate + phosphate + H(+) [RHEA:20013]
  hydrogencarbonate + L-glutamine + 2 ATP + H2O = carbamoyl phosphate + L-glutamate + 2 ADP + phosphate + 2 H(+) [RHEA:18633]
  (S)-dihydroorotate + H2O = N-carbamoyl-L-aspartate + H(+) [RHEA:24296]
  hydrogencarbonate + NH4(+) + 2 ATP = carbamoyl phosphate + 2 ADP + phosphate + 2 H(+) [RHEA:18029]
  L-glutamine + H2O = L-glutamate + NH4(+) [RHEA:15889]

Sub-pathway: orotate from (S)-dihydroorotate (quinone route)
Step 1 of 1: dihydroorotate dehydrogenase (quinone) (EC 1.3.5.2). Genes: WN55_07858 (A0A154PUY4)
  (S)-dihydroorotate + a quinone = orotate + a quinol [RHEA:30187]

Not placed at a step:
Member: dihydropyrimidine dehydrogenase (NADP(+)) (EC 1.3.1.2). Genes: WN55_07455 (A0A154PS15)
  5,6-dihydrouracil + NADP(+) = uracil + NADPH + H(+) [RHEA:18093]
Other members. Genes: WN55_06034 (A0A154PPC3)

Pathway: UMP biosynthesis via de novo pathway (pyrimidine metabolism) in Dufourea novaeangliae.
